Base excision repair - Sphingomonas lutea
KEGG pathway slut03410
Organism: Sphingomonas lutea (Prokaryotes > Bacteria > Alphaproteobacteria > Sphingomonas)
Derived from the reference map by orthology, which does not show that the pathway is active here.
Only part of this genome's gene assignments is listed here.
Class: Genetic Information Processing > Replication and repair

[Genes]
  H9L13_01425: exodeoxyribonuclease III [K01142; EC 3.1.11.2]
  xth (H9L13_11210): exodeoxyribonuclease III [K01142; EC 3.1.11.2]
  xth (H9L13_12225): exodeoxyribonuclease III [K01142; EC 3.1.11.2]
  H9L13_03970: DNA-3-methyladenine glycosylase 2 family protein [K01247; EC 3.2.2.21]
  ligA (H9L13_04830): NAD-dependent DNA ligase LigA [K01972; EC 6.5.1.2]
  polA (H9L13_01315): DNA polymerase I [K02335; EC 2.7.7.7]
  H9L13_03935: A/G-specific adenine glycosylase [K03575; EC 3.2.2.31]
  recJ (H9L13_04630): single-stranded-DNA-specific exonuclease RecJ [K07462; EC 3.1.-.-]
  mutM (H9L13_09055): bifunctional DNA-formamidopyrimidine glycosylase/DNA-(apurinic or apyrimidinic site) lyase [K10563; EC 3.2.2.23, 4.2.99.18]
  nth (H9L13_05960): endonuclease III [K10773; EC 3.2.2.-, 4.2.99.18]
  H9L13_03900: UdgX family uracil-DNA binding protein [K21929; EC 3.2.2.27]
  H9L13_07815: uracil-DNA glycosylase [K21929; EC 3.2.2.27]
  H9L13_09175: uracil-DNA glycosylase [K21929; EC 3.2.2.27]
